RNA biosynthesis > transcriptional regulation > transcription factor (HSF)
Prasinoderma coloniale, MapMan bin assignment (PLAZA 5.0)

Identifier: 15.5.13
Parent bin: RNA biosynthesis > transcriptional regulation

Genes assigned to this bin (1):
- PRCOL_00001896
